Organism: Facklamia hominis CCUG 36813. Proteins placed by automatic annotation (unreviewed entries).

Member: acyl phosphate:glycerol-3-phosphate acyltransferase (EC 2.3.1.275). Genes: plsY (HMPREF9706_00335, K1LW32)
  an acyl phosphate + sn-glycerol 3-phosphate = a 1-acyl-sn-glycero-3-phosphate + phosphate [RHEA:34075]
Member: phosphate acyltransferase (EC 2.3.1.274). Genes: plsX (HMPREF9706_00175, K1LVL5)
  a fatty acyl-[ACP] + phosphate = an acyl phosphate + holo-[ACP] [RHEA:42292]

Pathway: phospholipid metabolism (lipid metabolism) in Facklamia hominis CCUG 36813.
